A KEGG organism pathway
Organism: Ectopseudomonas khazarica (Prokaryotes > Bacteria > other Gammaproteobacteria > Ectopseudomonas)
The steps and any description are KEGG's general ones. This genome's genes are matched to them by orthology.
Only part of this genome's gene assignments is listed here.

## Genes
* JLK41_06740: peptidylprolyl isomerase [K03767; EC 5.2.1.8]

The pathway described above: Viral life cycle - HIV-1 - Ectopseudomonas khazarica
KEGG pathway pkh03250
Class: Genetic Information Processing > Information processing in viruses
